Organism: Vanilla planifolia
Source: MapMan bin assignment (PLAZA 5.0)

Genes assigned to this bin (3):
- HPP92_015574
- HPP92_019286
- HPP92_028555

MapMan bin: Protein homeostasis > ubiquitin-proteasome system > ubiquitin-fold protein conjugation > ubiquitin conjugation (ubiquitylation) > ubiquitin-ligase E3 activities > RBR-type E3 ligase activities > plant-specific E3 ubiquitin ligase (RSL/RFA)
Identifier: 19.2.2.1.4.4.4
Parent bin: Protein homeostasis > ubiquitin-proteasome system > ubiquitin-fold protein conjugation > ubiquitin conjugation (ubiquitylation) > ubiquitin-ligase E3 activities > RBR-type E3 ligase activities
